One subsystem of AGORA2 Serratia liquefaciens FDAARGOS 125, a genome-scale metabolic model of Serratia liquefaciens FDAARGOS 125, version 2.01: 4 reactions and 4 genes.

1. Adenine Phosphoribosyltransferase, EC 2.4.2.7, 2.4.2.8
   Adenine + 5-Phospho-alpha-D-ribose 1-diphosphate → AMP + Diphosphate  (cytosol)
   Genes: Serratia_liquefaciens_FDAARGOS_125__.RAST.CDS.1455

2. Guanine Phosphoribosyltransferase, EC 2.4.2.22, 2.4.2.7, 2.4.2.8
   Guanine + 5-Phospho-alpha-D-ribose 1-diphosphate → GMP + Diphosphate  (cytosol)
   Genes: Serratia_liquefaciens_FDAARGOS_125__.RAST.CDS.3317 or Serratia_liquefaciens_FDAARGOS_125__.RAST.CDS.1630

3. Hypoxanthine Phosphoribosyltransferase (Hypoxanthine), EC 2.4.2.8
   Hypoxanthine + 5-Phospho-alpha-D-ribose 1-diphosphate → IMP + Diphosphate  (cytosol)
   Genes: Serratia_liquefaciens_FDAARGOS_125__.RAST.CDS.3317

4. uracil phosphoribosyltransferase, EC 2.4.2.9
   5-Phospho-alpha-D-ribose 1-diphosphate + uracil → Diphosphate + UMP  (cytosol)
   Genes: Serratia_liquefaciens_FDAARGOS_125__.RAST.CDS.3870 and unknown gene

Subsystem: Nucleotide salvage pathway